A KEGG organism pathway
Organism: Arcanobacterium phocisimile (Prokaryotes > Bacteria > Actinomycetota > Arcanobacterium)
Derived from the reference map by orthology, which does not show that the pathway is active here.

Reaction sequence 1 (genes listed for only part of it):
Step 1: D-Ribulose 5-phosphate + Formaldehyde => D-arabino-Hex-3-ulose 6-phosphate. Reaction R05338. No gene is listed for this step.
Step 2: D-arabino-Hex-3-ulose 6-phosphate => D-Fructose 6-phosphate. Reaction R05339. No gene is listed for this step.
Step 3: D-Fructose 6-phosphate => D-Fructose 1,6-bisphosphate. ATP + D-Fructose 6-phosphate <=> ADP + D-Fructose 1,6-bisphosphate (R00756, EC 2.7.1.11). Catalysed by 6-phosphofructokinase 1: JTE88_06495.
Step 4: D-Fructose 1,6-bisphosphate <=> D-Glyceraldehyde 3-phosphate. D-Fructose 1,6-bisphosphate <=> Glycerone phosphate + D-Glyceraldehyde 3-phosphate (R01068, EC 4.1.2.13). Catalysed by fructose-bisphosphate aldolase, class II: fbaA (JTE88_00975).

Further reactions:
- Glycine => L-Serine. 5,10-Methylenetetrahydrofolate + Glycine + H2O <=> Tetrahydrofolate + L-Serine (R00945, EC 2.1.2.1). Catalysed by glycine hydroxymethyltransferase: JTE88_06450.
- 2-Phospho-D-glycerate <=> Phosphoenolpyruvate. 2-Phospho-D-glycerate <=> Phosphoenolpyruvate + H2O (R00658, EC 4.2.1.11). Catalysed by enolase 1/2/3: eno (JTE88_07765).
- Oxaloacetate => (S)-Malate. (S)-Malate + NAD+ <=> Oxaloacetate + NADH + H+ (R00342, EC 1.1.1.37). Catalysed by malate dehydrogenase: JTE88_06470.
- Acetate <=> Acetyl phosphate. ATP + Acetate <=> ADP + Acetyl phosphate (R00315, EC 2.7.2.1). Catalysed by acetate kinase: JTE88_06710.
- Acetyl phosphate <=> Acetyl-CoA. Acetyl-CoA + Orthophosphate <=> CoA + Acetyl phosphate (R00230, EC 2.3.1.8). Catalysed by phosphate acetyltransferase: pta (JTE88_06705).
- (2R)-3-Sulfolactate => 3-Sulfopyruvate. (2R)-3-Sulfolactate + NAD+ <=> 3-Sulfopyruvate + NADH + H+ (R07136, EC 1.1.1.37). Catalysed by malate dehydrogenase: JTE88_06470.
- L-Serine => 5,10-Methylenetetrahydromethanopterin. L-Serine + 5,6,7,8-Tetrahydromethanopterin <=> 5,10-Methylenetetrahydromethanopterin + Glycine + H2O (R09099, EC 2.1.2.1). Catalysed by glycine hydroxymethyltransferase: JTE88_06450.
- 2-Phospho-D-glycerate <=> 3-Phospho-D-glycerate (R01518, EC 5.4.2.11). Catalysed by 2,3-bisphosphoglycerate-dependent phosphoglycerate mutase: JTE88_08200.

Name of this pathway: Methane metabolism - Arcanobacterium phocisimile
KEGG pathway apho00680
Class: Metabolism > Energy metabolism
